Vesicle trafficking > endocytic trafficking > ESCRT-mediated sorting > ESCRT-II complex > component VPS36
Lactuca sativa, MapMan bin assignment (PLAZA 5.0)

Identifier: 22.4.1.2.3
Parent bin: Vesicle trafficking > endocytic trafficking > ESCRT-mediated sorting > ESCRT-II complex

Genes assigned to this bin (1):
- Lsat_1_v5_gn_3_25820
